Na+-translocating Fd:NADH oxidoreductase in Candidatus Profftella armatura DC

Genome GCF_000441555.1 (Betaproteobacteria); 1 of 6 orthologous groups present.

- RnfB, Na+-translocating ferredoxin:NAD+ oxidoreductase RNF, RnfB subunit (COG2878; EC 7.2.1.2): SSDC_RS01540 (WP_020915557.1, 213 aa)
  2 reduced [2Fe-2S]-[ferredoxin] + Na(+)(in) + NAD(+) + H(+) = 2 oxidized [2Fe-2S]-[ferredoxin] + Na(+)(out) + NADH
Not found in this genome: RnfA (COG4657), RnfC (COG4656), RnfD (COG4658), RnfE (COG4660), RnfG (COG4659)
